# Propanoate metabolism - Mizuhopecten yessoensis (Yesso scallop)
KEGG pathway myi00640
Organism: Mizuhopecten yessoensis (Yesso scallop) (Eukaryotes > Animals > other Protostomes > Mollusks)
Projected from a reference pathway through KEGG orthologs, so not all of it need apply to this organism.
Class: Metabolism > Carbohydrate metabolism

Propanoyl-CoA metabolism, propanoyl-CoA => succinyl-CoA (module M00741, complete in this genome):
(1) Propanoyl-CoA => (S)-Methylmalonyl-CoA. ATP + Propanoyl-CoA + HCO3- <=> ADP + Orthophosphate + (S)-Methylmalonyl-CoA (R01859, EC 6.4.1.3). Catalysed by propionyl-CoA carboxylase alpha subunit: 110463225; propionyl-CoA carboxylase beta subunit: 110464256.
(2) (S)-Methylmalonyl-CoA <=> (R)-Methylmalonyl-CoA. (R)-Methylmalonyl-CoA <=> (S)-Methylmalonyl-CoA (R02765, EC 5.1.99.1). Catalysed by methylmalonyl-CoA/ethylmalonyl-CoA epimerase: 110454233.
(3) (R)-Methylmalonyl-CoA <=> Succinyl-CoA (R00833, EC 5.4.99.2). Catalysed by methylmalonyl-CoA mutase: 110463465.

Malonate semialdehyde pathway, propanoyl-CoA => acetyl-CoA (module M00013, partly present):
(1) Propanoyl-CoA <=> Propenoyl-CoA. Electron-transferring flavoprotein + Propanoyl-CoA <=> Reduced electron-transferring flavoprotein + Propenoyl-CoA (R04432, EC 1.3.8.1). Catalysed by butyryl-CoA dehydrogenase: 110462869. Alternatively: Propanoyl-CoA + Oxygen <=> Propenoyl-CoA + Hydrogen peroxide (R12356, EC 1.3.3.6). Catalysed by acyl-CoA oxidase: 110455762, 110466158, 110465430, 110450932, 110458024, 110443877.
(2) Propenoyl-CoA <=> 3-Hydroxypropionyl-CoA. 3-Hydroxypropionyl-CoA <=> Propenoyl-CoA + H2O (R03045, EC 4.2.1.17). Catalysed by enoyl-CoA hydratase: 110448572; enoyl-CoA hydratase / 3-hydroxyacyl-CoA dehydrogenase / 3,2-trans-enoyl-CoA isomerase: 110465017.
(3) 3-Hydroxypropionyl-CoA => 3-Hydroxypropanoate. 3-Hydroxypropanoate + CoA <=> 3-Hydroxypropionyl-CoA + H2O (R03158, EC 3.1.2.4). Catalysed by 3-hydroxyisobutyryl-CoA hydrolase: 110451915.
(4) 3-Hydroxypropanoate <=> 3-Oxopropanoate. Reaction R01608. No gene is listed for this step.
(5) 3-Oxopropanoate => Acetyl-CoA. 3-Oxopropanoate + CoA + NAD+ <=> Acetyl-CoA + CO2 + NADH + H+ (R00705, EC 1.2.1.18, 1.2.1.27). Catalysed by malonate-semialdehyde dehydrogenase (acetylating) / methylmalonate-semialdehyde dehydrogenase: 110466515. Alternatively: 3-Oxopropanoate + CoA + NADP+ <=> Acetyl-CoA + CO2 + NADPH + H+ (R00706, EC 1.2.1.18). Catalysed by malonate-semialdehyde dehydrogenase (acetylating) / methylmalonate-semialdehyde dehydrogenase: 110466515.

Further reactions:
* Propanoyl-CoA <=> Propionyladenylate. Propionyladenylate + CoA <=> AMP + Propanoyl-CoA (R00926, EC 6.2.1.1, 6.2.1.17). Catalysed by acetyl-CoA synthetase: 110443575, 110445990; propionyl-CoA synthetase: 110446846.
* Propionyladenylate <=> Propanoate. ATP + Propanoate <=> Diphosphate + Propionyladenylate (R01354, EC 6.2.1.1, 6.2.1.17). Catalysed by acetyl-CoA synthetase: 110443575, 110445990; propionyl-CoA synthetase: 110446846.
* Thiamin diphosphate + 2-Oxobutanoate => 2-(alpha-Hydroxypropyl)thiamine diphosphate. 2-Oxobutanoate + Thiamin diphosphate <=> 2-(alpha-Hydroxypropyl)thiamine diphosphate + CO2 (R10996, EC 1.2.4.4). Catalysed by 2-oxoisovalerate dehydrogenase E1 component subunit alpha: 110464293; 2-oxoisovalerate dehydrogenase E1 component subunit beta: 110452582.
* 2-(alpha-Hydroxypropyl)thiamine diphosphate + Enzyme N6-(lipoyl)lysine <=> Enzyme N6-(S-propyldihydrolipoyl)lysine + Thiamin diphosphate (R10997, EC 1.2.4.4). Catalysed by 2-oxoisovalerate dehydrogenase E1 component subunit alpha: 110464293; 2-oxoisovalerate dehydrogenase E1 component subunit beta: 110452582.
* Enzyme N6-(S-propyldihydrolipoyl)lysine => Enzyme N6-(dihydrolipoyl)lysine + Propanoyl-CoA. Propanoyl-CoA + Enzyme N6-(dihydrolipoyl)lysine <=> CoA + Enzyme N6-(S-propyldihydrolipoyl)lysine (R10998, EC 2.3.1.168). Catalysed by 2-oxoisovalerate dehydrogenase E2 component (dihydrolipoyl transacylase): 110465621.
* Enzyme N6-(dihydrolipoyl)lysine => Enzyme N6-(lipoyl)lysine. Enzyme N6-(dihydrolipoyl)lysine + NAD+ <=> Enzyme N6-(lipoyl)lysine + NADH + H+ (R07618, EC 1.8.1.4). Catalysed by dihydrolipoyl dehydrogenase: 110461708.
* beta-Alanine <=> 3-Oxopropanoate. beta-Alanine + 2-Oxoglutarate <=> 3-Oxopropanoate + L-Glutamate (R00908, EC 2.6.1.19). Catalysed by 4-aminobutyrate aminotransferase / (S)-3-amino-2-methylpropionate transaminase: 110447380, 110447381.
* Acetyl-CoA => Malonyl-CoA. ATP + Acetyl-CoA + HCO3- <=> ADP + Orthophosphate + Malonyl-CoA (R00742, EC 6.4.1.2). Catalysed by acetyl-CoA carboxylase / biotin carboxylase 1: 110467315.
* Malonyl-CoA => Acetyl-CoA. Malonyl-CoA <=> Acetyl-CoA + CO2 (R00233, EC 4.1.1.9). Catalysed by malonyl-CoA decarboxylase: 110467187.
* (S)-Methylmalonyl-CoA => Propanoyl-CoA. (S)-Methylmalonyl-CoA <=> Propanoyl-CoA + CO2 (R00923, EC 4.1.1.-). Catalysed by ethylmalonyl-CoA/methylmalonyl-CoA decarboxylase: 110456022.
* (S)-Methylmalonate semialdehyde => Propanoyl-CoA. (S)-Methylmalonate semialdehyde + CoA + NAD+ <=> Propanoyl-CoA + CO2 + NADH + H+ (R00935, EC 1.2.1.27). Catalysed by malonate-semialdehyde dehydrogenase (acetylating) / methylmalonate-semialdehyde dehydrogenase: 110466515.
* Succinate <=> Succinyl-CoA. GTP + Succinate + CoA <=> GDP + Orthophosphate + Succinyl-CoA (R00432, EC 6.2.1.4). Catalysed by succinyl-CoA synthetase alpha subunit: 110453033; succinyl-CoA synthetase beta subunit: 110461731, 110447897.

Modules complete in this genome:
* Propanoyl-CoA metabolism, propanoyl-CoA => succinyl-CoA (M00741)
